Organism: Collichthys lucidus. Proteins placed by automatic annotation (unreviewed entries).

Sub-pathway: zymosterol from lanosterol
Step 5 of 6: 3beta-hydroxysteroid 3-dehydrogenase (EC 1.1.1.270); 3beta-(or 20alpha)-hydroxysteroid dehydrogenase (EC 1.1.1.210); 17beta-estradiol 17-dehydrogenase (EC 1.1.1.62). Genes: D9C73_008851 (A0A4U5UKA1)
  a 3beta-hydroxysteroid + NADP(+) = a 3-oxosteroid + NADPH + H(+) [RHEA:34787]
  3-dehydro-4alpha-methylzymosterol + NADPH + H(+) = 4alpha-methylzymosterol + NADP(+) [RHEA:36379]
  4alpha-methyl-5alpha-cholest-7-en-3beta-ol + NADP(+) = 4alpha-methyl-5alpha-cholest-7-en-3-one + NADPH + H(+) [RHEA:18409]
  zymosterone + NADPH + H(+) = zymosterol + NADP(+) [RHEA:33459]
  5alpha-androstane-3beta,17beta-diol + NADP(+) = 17beta-hydroxy-5alpha-androstan-3-one + NADPH + H(+) [RHEA:16297]
  5alpha-cholest-8-en-3-one + NADPH + H(+) = 5alpha-cholest-8-en-3beta-ol + NADP(+) [RHEA:46852]
  17beta-estradiol + NADP(+) = estrone + NADPH + H(+) [RHEA:24616]
  4alpha-methyl-5alpha-cholest-8-en-3-one + NADPH + H(+) = 4alpha-methyl-5alpha-cholest-8-en-3beta-ol + NADP(+) [RHEA:46832]
Step 5 of 6: 3beta-hydroxysteroid 3-dehydrogenase (EC 1.1.1.270); 17beta-estradiol 17-dehydrogenase (EC 1.1.1.62); 3beta-(or 20alpha)-hydroxysteroid dehydrogenase (EC 1.1.1.210). Genes: D9C73_013618 (A0A4U5UYA0)
  a 3beta-hydroxysteroid + NADP(+) = a 3-oxosteroid + NADPH + H(+) [RHEA:34787]
  3-dehydro-4alpha-methylzymosterol + NADPH + H(+) = 4alpha-methylzymosterol + NADP(+) [RHEA:36379]
  17beta-estradiol + NADP(+) = estrone + NADPH + H(+) [RHEA:24616]
  4alpha-methyl-5alpha-cholest-8-en-3-one + NADPH + H(+) = 4alpha-methyl-5alpha-cholest-8-en-3beta-ol + NADP(+) [RHEA:46832]
  5alpha-cholest-8-en-3-one + NADPH + H(+) = 5alpha-cholest-8-en-3beta-ol + NADP(+) [RHEA:46852]
  4alpha-methyl-5alpha-cholest-7-en-3beta-ol + NADP(+) = 4alpha-methyl-5alpha-cholest-7-en-3-one + NADPH + H(+) [RHEA:18409]
  zymosterone + NADPH + H(+) = zymosterol + NADP(+) [RHEA:33459]
  5alpha-androstane-3beta,17beta-diol + NADP(+) = 17beta-hydroxy-5alpha-androstan-3-one + NADPH + H(+) [RHEA:16297]

Pathway: zymosterol biosynthesis (steroid biosynthesis) in Collichthys lucidus.
